3-deoxy-D-manno-octulosonate biosynthesis in Colwellia psychrerythraea

Class: Carbohydrate biosynthesis. Proteins placed by automatic annotation (unreviewed entries).

Sub-pathway: 3-deoxy-D-manno-octulosonate from D-ribulose 5-phosphate
Step 2 of 3: 3-deoxy-8-phosphooctulonate synthase (EC 2.5.1.55). Genes: kdsA (ND2E_2446, A0A099KRY8)
  D-arabinose 5-phosphate + phosphoenolpyruvate + H2O = 3-deoxy-alpha-D-manno-2-octulosonate-8-phosphate + phosphate [RHEA:14053]
